A KEGG organism pathway
Organism: Aethina tumida (small hive beetle) (Eukaryotes > Animals > Insects > Coleoptera)
The steps and any description are KEGG's general ones. This genome's genes are matched to them by orthology.

[Interactions and regulation (reference wiring, genes placed by orthology)]
  Key: -> activation, -| inhibition, => induced expression, =| repressed expression, --- binding, -+- dissociation, ..> indirect effect, -/- lost interaction, ... state change.
  tsl -> 109596313 [TRK]/126265086 [TRK]
  109596313 [TRK]/126265086 [TRK] -> tor
  tor -> 109601124 [SHC1]; dos; csw
  109601124 [SHC1] -> Sos
  Sos -> Ras85D
  Ras85D -> 109597407 [BRAF]/109597414 [BRAF]
  109597407 [BRAF]/109597414 [BRAF] --- 14-3-3zeta
  109597407 [BRAF]/109597414 [BRAF] phosphorylates 109595060 [MAP2K1]/109609505 [MAP2K1]
  109595060 [MAP2K1]/109609505 [MAP2K1] phosphorylates rl
  rl -| cic; gro/109599876 [GRO]; 109603593 [ETV6_7] (phosphorylation)
  rl phosphorylates pnt
  pnt => pros
  gro/109599876 [GRO] =| tll; hkb
  cic =| tll; hkb
  109603593 [ETV6_7] =| pros; 109596966 [LZ]
  109596966 [LZ] => pros
  csw -> drk; dos
  drk -> dos; Sos
  109602936 [VN] -> Egfr
  Egfr -> 109601124 [SHC1]; dos
  109599559 [KEK1] -| Egfr
  vap -| Ras85D
  109605155 [KRN] -> Egfr
  sev -> drk; dos; csw
  sty -| drk
  sty -> RasGAP1
  RasGAP1 -| Ras85D
  mts dephosphorylates ksr and 109597407 [BRAF]/109597414 [BRAF]
  ksr --- 14-3-3zeta
  109601996 [IPO7] -> rl
  edl -| pnt; 109603593 [ETV6_7]
  109593935 [XPO1] -| 109603593 [ETV6_7]
  109597271 [SIAH1] group (109597271 [SIAH1], 109596707 [SIAH1], 109597208 [SIAH1], 109601092 [SIAH1], 109596168 [SIAH1], 109597692 [SIAH1], 109598097 [SIAH1], 109601960 [SIAH1], 109593889 [SIAH1], 109598822 [SIAH1], 109606331 [SIAH1], 109601589 [SIAH1], 109601105 [SIAH1], 109598289 [SIAH1], 126265302 [SIAH1], 126265566 [SIAH1], 126265583 [SIAH1], 126265685 [SIAH1]) --- ebi
  109597271 [SIAH1] group -> eff
  eff -| Ttk (ubiquitination)
  Ttk =| 109596966 [LZ]
  Src64B/109604702 [SRC] phosphorylates Dok
  Dok -> Shark
  Shark ..> msn
  msn phosphorylates 109596474 [MAP3K9] and 109608402 [MAP3K7]
  msn --- Traf6
  Traf6 --- 109608402 [MAP3K7]
  109608402 [MAP3K7] phosphorylates 109609105 [MAP2K7] and 109608868 [MAP2K4]
  109608868 [MAP2K4] phosphorylates bsk
  bsk phosphorylates Jra
  bsk -| 109603593 [ETV6_7] (phosphorylation)
  109603593 [ETV6_7] =| dpp/109598554 [BMP4]; chic; 109605183 [DUSP10]
  109605183 [DUSP10] -| bsk (dephosphorylation)
  Jra --- kay
  109609105 [MAP2K7] phosphorylates bsk
  109596474 [MAP3K9] phosphorylates 109609105 [MAP2K7]
  peb -| the complex of Jra + kay
  the complex of Jra + kay => dpp/109598554 [BMP4]; chic; 109605183 [DUSP10]
  wgn -> Traf6
  Mtl group (Mtl, 109598321 [RAC1], 109605154 [RAC1], 109596640 [RAC1]) -> msn; 109596474 [MAP3K9]
  109600694 [PPM1B] -| 109596474 [MAP3K9]; 109608402 [MAP3K7] (dephosphorylation)
  Cka --- bsk; 109609105 [MAP2K7]; Jra; kay
  CYLD -> Traf6
  Tab2 --- Traf6; 109608402 [MAP3K7]
  Mekk1 phosphorylates lic
  lic phosphorylates p38b
  p38b phosphorylates Atf-2 and Mef2
  p38b => 109605634 [TBX2] (indirect effect)
  Atf-2 => 109594881 [DUOX]/109594882 [DUOX]/109596781 [DUOX]
  Mef2 => 109597980 [SOD2]/109604517 [SOD2]
  109608402 [MAP3K7] phosphorylates lic
  109596474 [MAP3K9] phosphorylates lic
  dpp/109598554 [BMP4] -> tkv/109606034 [BMPR1B]
  tkv/109606034 [BMPR1B] ..> p38b

[Genes]
  tsl (109594971): torso-like protein isoform X1 [K12377]
  109596313: protein trunk [K20226]
  126265086: uncharacterized protein LOC126265086 [K20226]
  tor (109595712): tyrosine-protein kinase receptor torso [K12378; EC 2.7.10.1]
  109594704: protein giant-lens [K02104]
  109602936: protein vein isoform X1 [K16690]
  109605155: pro-neuregulin-3, membrane-bound isoform isoform X1 [K16691]
  Egfr (109595878): epidermal growth factor receptor isoform X2 [K04361; EC 2.7.10.1]
  109599559: uncharacterized protein LOC109599559 [K20230]
  sev (109594382): proto-oncogene tyrosine-protein kinase ROS [K05088; EC 2.7.10.1]
  109601124: SHC-transforming protein 1 [K06279]
  drk (109608829): growth factor receptor-bound protein 2 [K04364]
  dos (109609395): GRB2-associated-binding protein 1 isoform X1 [K20231]
  csw (109594310): tyrosine-protein phosphatase non-receptor type 11 isoform X1 [K07293; EC 3.1.3.48]
  Sos (109597854): protein son of sevenless [K03099]
  sty (109604394): protein sprouty homolog 2 [K17383]
  Ras85D (109602915): ras-like protein 1 [K07827]
  vap (109604552): ras GTPase-activating protein 1 [K04352]
  RasGAP1 (109596013): GTPase-activating protein [K12380]
  109597407: raf homolog serine/threonine-protein kinase Raf [K04365; EC 2.7.11.1]
  109597414: raf homolog serine/threonine-protein kinase Raf-like [K04365; EC 2.7.11.1]
  14-3-3zeta (109594907): 14-3-3 protein zeta isoform X1 [K16197]
  mts (109604044): serine/threonine-protein phosphatase 2A catalytic subunit beta isoform [K04382; EC 3.1.3.16]
  ksr (109601860): kinase suppressor of Ras 2 isoform X1 [K18529; EC 2.7.11.1]
  109595060: dual specificity mitogen-activated protein kinase kinase dSOR1 [K04368; EC 2.7.12.2]
  109609505: dual specificity mitogen-activated protein kinase kinase dSOR1-like [K04368; EC 2.7.12.2]
  rl (109603469): mitogen-activated protein kinase 1 [K04371; EC 2.7.11.24]
  109601996: importin-7 isoform X1 [K20223]
  cic (109595448): putative transcription factor capicua isoform X1 [K20225]
  tll (109609065): nuclear receptor subfamily 2 group E member 1 isoform X2 [K08545]
  109599876: protein groucho isoform X1 [K04497]
  gro (109604690): protein groucho isoform X1 [K04497]
  hkb (109597109): zinc finger and SCAN domain-containing protein 2 [K12379]
  pnt (109599424): ETS-like protein pointed isoform X1 [K02678]
  109603593: ets DNA-binding protein pokkuri isoform X1 [K03211]
  edl (109600190): Friend leukemia integration 1 transcription factor isoform X1 [K20232]
  109593935: exportin-1 [K14290]
  Ttk (109602044): protein tramtrack, alpha isoform isoform X1 [K09237]
  109597271: E3 ubiquitin-protein ligase Siah1-like [K04506; EC 2.3.2.27]
  109596707: E3 ubiquitin-protein ligase sina isoform X1 [K04506; EC 2.3.2.27]
  109597208: E3 ubiquitin-protein ligase SIAH1A-like [K04506; EC 2.3.2.27]
  109601092: TNF receptor-associated factor family protein DDB_G0285149 [K04506; EC 2.3.2.27]
  109596168: E3 ubiquitin-protein ligase sina-like [K04506; EC 2.3.2.27]
  109597692: E3 ubiquitin-protein ligase siah-1 [K04506; EC 2.3.2.27]
  109598097: E3 ubiquitin-protein ligase SIAH1A [K04506; EC 2.3.2.27]
  109601960: uncharacterized protein LOC109601960 [K04506; EC 2.3.2.27]
  109593889: uncharacterized protein LOC109593889 [K04506; EC 2.3.2.27]
  109598822: E3 ubiquitin-protein ligase sina [K04506; EC 2.3.2.27]
  109606331: E3 ubiquitin-protein ligase Siah1-like [K04506; EC 2.3.2.27]
  109601589: uncharacterized protein LOC109601589 [K04506; EC 2.3.2.27]
  109601105: E3 ubiquitin-protein ligase sina [K04506; EC 2.3.2.27]
  109598289: uncharacterized protein LOC109598289 isoform X2 [K04506; EC 2.3.2.27]
  126265302: E3 ubiquitin-protein ligase SIAH1B-like [K04506; EC 2.3.2.27]
  126265566: E3 ubiquitin-protein ligase SIAH1A-like [K04506; EC 2.3.2.27]
  126265583: E3 ubiquitin-protein ligase SIAH1A-like [K04506; EC 2.3.2.27]
  126265685: E3 ubiquitin-protein ligase SIAH1A-like [K04506; EC 2.3.2.27]
  ebi (109603975): F-box-like/WD repeat-containing protein TBL1XR1-A [K04508]
  eff (109609097): ubiquitin-conjugating enzyme E2-17 kDa [K06689; EC 2.3.2.23]
  109596966: runt-related transcription factor 3 isoform X1 [K20214]
  pros (109594223): homeobox protein prospero isoform X1 [K20211]
  wgn (109602307): tumor necrosis factor receptor superfamily member wengen isoform X1 [K16679]
  Dok (109599445): docking protein 2 [K20234]
  109604702: tyrosine-protein kinase SRK3 [K05704; EC 2.7.10.2]
  Src64B (109598793): tyrosine-protein kinase Src64B [K05704; EC 2.7.10.2]
  Shark (109601140): tyrosine-protein kinase Shark [K17512; EC 2.7.10.2]
  msn (109605355): mitogen-activated protein kinase kinase kinase kinase 4 isoform X1 [K08840; EC 2.7.11.1]
  109598321: ras-like GTP-binding protein RhoL [K04392]
  Mtl (109599988): ras-related C3 botulinum toxin substrate 1 [K04392]
  109605154: ras-related protein Rac1 [K04392]
  109596640: ras-like GTP-binding protein RhoL [K04392]
  Traf6 (109597958): TNF receptor-associated factor 6 [K03175; EC 2.3.2.27]
  CYLD (109601800): ubiquitin carboxyl-terminal hydrolase CYLD [K08601; EC 3.4.19.12]
  Tab2 (109596958): TGF-beta-activated kinase 1 and MAP3K7-binding protein 2 isoform X3 [K04404]
  109596474: mitogen-activated protein kinase kinase kinase 10 isoform X1 [K04417; EC 2.7.11.25]
  109608402: mitogen-activated protein kinase kinase kinase 7-like [K04427; EC 2.7.11.25]
  109600694: protein phosphatase 1A [K04461; EC 3.1.3.16]
  109609105: dual specificity mitogen-activated protein kinase kinase hemipterous-like [K04431; EC 2.7.12.2]
  109608868: dual specificity mitogen-activated protein kinase kinase 4 isoform X1 [K04430; EC 2.7.12.2]
  bsk (109597490): stress-activated protein kinase JNK isoform X1 [K04440; EC 2.7.11.24]
  Cka (109597963): striatin-3 isoform X1 [K17608]
  Jra (109593897): transcription factor JunD [K04448]
  kay (109600708): transcription factor kayak isoform X1 [K09031]
  peb (109605082): ras-responsive element-binding protein 1 [K20210]
  dpp (109606765): protein decapentaplegic [K04662]
  109598554: bone morphogenetic protein 4 isoform X2 [K04662]
  chic (109594323): profilin [K05759]
  109605183: dual specificity protein phosphatase 10 [K20216; EC 3.1.3.16, 3.1.3.48]
  tkv (109594648): bone morphogenetic protein receptor type-1B isoform X1 [K13578; EC 2.7.11.30]
  109606034: bone morphogenetic protein receptor type-1B-like [K13578; EC 2.7.11.30]
  Mekk1 (109600009): mitogen-activated protein kinase kinase kinase 4 isoform X1 [K04428; EC 2.7.11.25]
  lic (109608832): dual specificity mitogen-activated protein kinase kinase 6 [K04432; EC 2.7.12.2]
  p38b (109600802): mitogen-activated protein kinase p38b [K04441; EC 2.7.11.24]
  Atf-2 (109608283): cyclic AMP-dependent transcription factor ATF-2 [K04450]
  109594881: dual oxidase-like [K13411; EC 1.6.3.1, 1.11.1.-]
  109594882: dual oxidase 2-like [K13411; EC 1.6.3.1, 1.11.1.-]
  109596781: dual oxidase [K13411; EC 1.6.3.1, 1.11.1.-]
  109605634: optomotor-blind protein isoform X1 [K10176]
  Mef2 (109599633): myocyte-specific enhancer factor 2 isoform X1 [K09260]
  109597980: superoxide dismutase [Mn] 1, mitochondrial [K04564; EC 1.15.1.1]
  109604517: superoxide dismutase [Mn], mitochondrial-like [K04564; EC 1.15.1.1]

This pathway is MAPK signaling pathway - fly - Aethina tumida (small hive beetle).
KEGG pathway atd04013
Class: Environmental Information Processing > Signal transduction

The mitogen-activated protein kinase (MAPK) signaling cascades that are highly conserved from yeast to mammals use protein phosphorylation to convey signals intracellularly, and play a crucial role in mitosis, apoptosis, motility and metabolism. In fruit fly, three major classes of MAPK pathways have been distinguished with little or no redundancy, including extracellular signal-regulated kinase (ERK) / Rolled, c-Jun N-terminal kinase (JNK) / Bsk, and p38 kinase. Signals from growth factors or mitogens are dominantly transduced by the ERK pathway, whereas the JNK and p38 pathways are activated mostly by environmental stresses. The MAPK signaling cascades are typically linked to regulation of gene expression, because transcription factors are often the targets of regulatory phosphorylation events.

[Related pathways]
  Apoptosis - fly
